Organism: Trueperella pecoris. Proteins placed by automatic annotation (unreviewed entries).

Sub-pathway: (S)-dihydroorotate from bicarbonate
Step 1 of 3: carbamoyl-phosphate synthase (glutamine-hydrolyzing) (EC 6.3.5.5); carbamoyl-phosphate synthase (ammonia) (EC 6.3.4.16). Genes: carB (INS88_04850, A0A7M1QXH8)
  hydrogencarbonate + L-glutamine + 2 ATP + H2O = carbamoyl phosphate + L-glutamate + 2 ADP + phosphate + 2 H(+) [RHEA:18633]
  hydrogencarbonate + NH4(+) + 2 ATP = carbamoyl phosphate + 2 ADP + phosphate + 2 H(+) [RHEA:18029]
Step 2 of 3: aspartate carbamoyltransferase (EC 2.1.3.2). Genes: pyrB (INS88_01080, A0A7M1QWV7)
  carbamoyl phosphate + L-aspartate = N-carbamoyl-L-aspartate + phosphate + H(+) [RHEA:20013]
Step 3 of 3: dihydroorotase (EC 3.5.2.3). Genes: pyrC (INS88_01085, A0A7M1QXE8)
  (S)-dihydroorotate + H2O = N-carbamoyl-L-aspartate + H(+) [RHEA:24296]

Sub-pathway: orotate from (S)-dihydroorotate (quinone route)
Step 1 of 1: dihydroorotate dehydrogenase (quinone) (EC 1.3.5.2). Genes: pyrD (INS88_01110, A0A7M1QUN8)
  (S)-dihydroorotate + a quinone = orotate + a quinol [RHEA:30187]

Sub-pathway: UMP from orotate
Step 1 of 2: orotate phosphoribosyltransferase (EC 2.4.2.10). Genes: pyrE (INS88_01095, A0A7M1QV35)
  orotidine 5'-phosphate + diphosphate = orotate + 5-phospho-alpha-D-ribose 1-diphosphate [RHEA:10380]
Step 2 of 2: orotidine-5'-phosphate decarboxylase (EC 4.1.1.23). Genes: pyrF (INS88_01090, A0A7M1QV95)
  orotidine 5'-phosphate + H(+) = UMP + CO2 [RHEA:11596]

Pathway: UMP biosynthesis via de novo pathway (pyrimidine metabolism) in Trueperella pecoris.
